Streptomycin biosynthesis - Agromyces intestinalis
KEGG pathway ail00521
Organism: Agromyces intestinalis (Prokaryotes > Bacteria > Actinomycetota > Agromyces)
The steps and any description are KEGG's general ones. This genome's genes are matched to them by orthology.
Class: Metabolism > Biosynthesis of other secondary metabolites

Streptomycin is an aminocyclitol-aminoglycoside antibiotic produced by Streptomyces griseus. Streptomycin consists of aminocyclitol (streptidine), 6-deoxyhexose (streptose), and N-methyl-L-glucosamine moieties, which are formed by independent biosynthetic pathways. All of the moieties are derived from D-glucose. The streptidine moiety is synthesized via myo-inositol, which is then oxidized at C-1 and transaminated to give scyllo-inosamine. After phosphorylation, the compound is transamidinated by arginine. The same procedure is repeated at the C-3 position. The streptose moiety is made from D-glucose via a dTDP-glucose pathway. The exact biosynthetic route for the N-methyl-L-glucosamine moiety is unknown, though the biosynthetic gene cluster have been proposed.

[dTDP-L-Rha biosynthesis, Glc-1P => dTDP-L-Rha (module M00793, complete in this genome)]
1) D-Glucose 1-phosphate => dTDP-glucose. dTTP + D-Glucose 1-phosphate <=> Diphosphate + dTDP-glucose (R02328, EC 2.7.7.24). Catalysed by glucose-1-phosphate thymidylyltransferase: rfbA (FLP10_03255).
2) dTDP-glucose => dTDP-4-oxo-6-deoxy-D-glucose. dTDP-glucose <=> dTDP-4-oxo-6-deoxy-D-glucose + H2O (R06513, EC 4.2.1.46). Catalysed by dTDP-glucose 4,6-dehydratase: rfbB (FLP10_03265).
3) dTDP-4-oxo-6-deoxy-D-glucose <=> dTDP-4-dehydro-beta-L-rhamnose (R06514, EC 5.1.3.13). Catalysed by dTDP-4-dehydrorhamnose 3,5-epimerase: FLP10_03260.
4) dTDP-4-dehydro-beta-L-rhamnose => dTDP-L-rhamnose. dTDP-L-rhamnose + NADP+ <=> dTDP-4-dehydro-beta-L-rhamnose + NADPH + H+ (R02777, EC 1.1.1.133). Catalysed by dTDP-4-dehydrorhamnose reductase: rfbD (FLP10_03270).

[Further reactions]
D-Glucose 1-phosphate <=> D-Glucose 6-phosphate (R08639, EC 5.4.2.2). Catalysed by phosphoglucomutase: FLP10_07215.
1D-myo-Inositol 3-phosphate => myo-Inositol. 1D-myo-Inositol 3-phosphate + H2O <=> myo-Inositol + Orthophosphate (R01187, EC 3.1.3.25). Catalysed by myo-inositol-1(or 4)-monophosphatase: FLP10_06530.
D-Glucose => D-Glucose 6-phosphate. ATP + D-Glucose <=> ADP + D-Glucose 6-phosphate (R00299, EC 2.7.1.2). Catalysed by glucokinase: FLP10_01320, FLP10_02345, FLP10_07030, FLP10_13120.

[Compounds on the reference map, across all species]
D-Glucose; D-Glucose 6-phosphate; D-Glucose 1-phosphate; myo-Inositol; Streptomycin; dTDP-4-dehydro-beta-L-rhamnose; 2,4,6/3,5-Pentahydroxycyclohexanone; dTDP-glucose; Streptidine 6-phosphate; Streptomycin 6-phosphate; 1-Amino-1-deoxy-scyllo-inositol; Dihydrostreptomycin 6-phosphate; 1-Amino-1-deoxy-scyllo-inositol 4-phosphate; 1-Guanidino-1-deoxy-scyllo-inositol 4-phosphate; 1D-1-Guanidino-3-amino-1,3-dideoxy-scyllo-inositol; dTDP-L-rhamnose; dTDP-L-dihydrostreptose; 1D-myo-Inositol 3-phosphate; 1-Guanidino-1-deoxy-scyllo-inositol; 1D-1-Guanidino-1-deoxy-3-dehydro-scyllo-inositol; O-(1->4)-alpha-L-Dihydrostreptosyl-streptidine 6-phosphate; NDP-N-methyl-L-glucosamine; N1-Amidinostreptamine 6-phosphate; dTDP-4-oxo-6-deoxy-D-glucose

[Modules complete in this genome]
dTDP-L-Rha biosynthesis, Glc-1P => dTDP-L-Rha (M00793)

[Related pathways]
Polyketide sugar unit biosynthesis
